Pathway: Mannose type O-glycan biosynthesis - Corynebacterium durum
KEGG pathway cdur00515
Organism: Corynebacterium durum (Prokaryotes > Bacteria > Actinomycetota > Corynebacterium)
Genes are placed on KEGG's reference pathway by orthology. The organism may not use every step.
Class: Metabolism > Glycan biosynthesis and metabolism

## Reactions
  Dolichyl phosphate D-mannose + [Protein]-L-serine => (Man)1 (Ser/Thr)1. Dolichyl phosphate D-mannose + [Protein]-L-serine <=> Dolichyl phosphate + G13027 (R07620, EC 2.4.1.109). Catalysed by dolichyl-phosphate-mannose-protein mannosyltransferase: pmt (CDUR_04075).
